Clostridium botulinum MAP 5
===========================

Carbohydrate-active enzymes of this genome, by CAZy family (locus or protein name [GenBank protein]).
Taxonomy ID: 1491
Lineage: cellular organisms; Bacteria; Bacillati; Bacillota; Clostridia; Eubacteriales; Clostridiaceae; Clostridium; group; Clostridium botulinum
Glycoside Hydrolases (GH) in 25 proteins; GlycosylTransferases (GT) in 45 proteins; Carbohydrate Esterases (CE) in 6 proteins; Carbohydrate-Binding Modules (CBM) in 11 proteins

GH1
  C7M60_06730 [AVQ45504.1]
  C7M60_15450 [AVQ47096.1]
GH4
  C7M60_08010 [AVQ45742.1]
  C7M60_08125 [AVQ45763.1]
  C7M60_04915 [AVQ45165.1]
  C7M60_08070 [AVQ45753.1]
GH13
  C7M60_10685 (TreC) [AVQ46221.1]
  C7M60_06390 [AVQ45442.1]
GH14+CBM20
  C7M60_15435 [AVQ47093.1]
GH18
  C7M60_03620 [AVQ44923.1]
  C7M60_01410 [AVQ44517.1]
GH18+CBM12
  C7M60_01990 [AVQ44624.1]
GH18+CBM5+CBM5
  C7M60_01845 [AVQ44599.1]
GH23
  C7M60_07580 [AVQ45663.1]
  C7M60_05430 [AVQ45265.1]
GH30
  C7M60_15460 [AVQ47098.1]
GH73
  C7M60_11800 [AVQ46417.1]
GH113
  C7M60_14930 [AVQ46999.1]
GH170
  C7M60_18340 [AVQ47600.1]
  C7M60_04950 [AVQ45172.1]
GHnc
  C7M60_17200 [AVQ47411.1]
  C7M60_01140 [AVQ44467.1]
GT1
  C7M60_17575 [AVQ47477.1]
GT2
  C7M60_11960 [AVQ46448.1]
  C7M60_00870 [AVQ44415.1]
  C7M60_13815 (fragment) [AVQ46791.1]
  C7M60_16675 [AVQ47318.1]
  C7M60_00670 [AVQ44383.1]
  C7M60_00785 [AVQ44402.1]
  C7M60_17460 [AVQ47459.1]
  C7M60_10360 [AVQ46161.1]
  C7M60_10345 [AVQ46158.1]
  C7M60_00855 [AVQ44413.1]
  C7M60_00790 [AVQ44403.1]
  C7M60_16100 [AVQ47212.1]
  C7M60_00780 [AVQ44401.1]
  C7M60_00770 [AVQ44399.1]
  C7M60_14940 [AVQ47001.1]
  C7M60_00310 [AVQ44314.1]
  C7M60_13820 (fragment) [AVQ46792.1]
  C7M60_07970 [AVQ45734.1]
  C7M60_10365 [AVQ47758.1]
GT2+GT4
  C7M60_17455 [AVQ47458.1]
GT4
  C7M60_16700 [AVQ47322.1]
  C7M60_06630 [AVQ45487.1]
  C7M60_12935 [AVQ46632.1]
  C7M60_12910 [AVQ46627.1]
  C7M60_16680 [AVQ47319.1]
  C7M60_00775 [AVQ44400.1]
  C7M60_11175 [AVQ46312.1]
  C7M60_16665 [AVQ47316.1]
  C7M60_00675 [AVQ44384.1]
  C7M60_00735 [AVQ44394.1]
GT26
  C7M60_16645 [AVQ47312.1]
GT28
  C7M60_01025 [AVQ44446.1]
  C7M60_12840 [AVQ46613.1]
GT51
  C7M60_16590 [AVQ47302.1]
GT84+GH189+GH94
  C7M60_05095 [AVQ45200.1]
GT119
  C7M60_05625 [AVQ45299.1]
  C7M60_07485 [AVQ45648.1]
  C7M60_04810 [AVQ45146.1]
GT121
  C7M60_16670 [AVQ47317.1]
  C7M60_16690 [AVQ47320.1]
GTnc
  C7M60_00665 [AVQ44382.1]
  C7M60_00750 (PseG) [AVQ47701.1]
  C7M60_00850 [AVQ47703.1]
CE4
  C7M60_13385 [AVQ46715.1]
  C7M60_16640 (PdaA) [AVQ47311.1]
  C7M60_01110 [AVQ44462.1]
  C7M60_01250 [AVQ44486.1]
  C7M60_14000 (PdaB) [AVQ46821.1]
CE9
  C7M60_01420 (NagA) [AVQ44519.1]
CBM5
  C7M60_17445 [AVQ47456.1]
CBM12
  C7M60_10830 [AVQ46249.1]
CBM50
  C7M60_17295 [AVQ47430.1]
  C7M60_11730 [AVQ46405.1]
  C7M60_12890 [AVQ46623.1]
CBM50+CBM50
  C7M60_14775 [AVQ46970.1]
  C7M60_09250 [AVQ45962.1]
CBM50+CBM50+GH18
  C7M60_15370 [AVQ47081.1]